Lipoprotein biosynthesis (diacylglyceryl transfer) in Fluoribacter dumoffii

Class: Protein modification. Proteins placed by automatic annotation (unreviewed entries).

Member: phosphatidylglycerol--prolipoprotein diacylglyceryl transferase (EC 2.5.1.145). Genes: lgt (NCTC11370_00118, A0A377G5Q4)
  L-cysteinyl-[prolipoprotein] + a 1,2-diacyl-sn-glycero-3-phospho-(1'-sn-glycerol) = an S-1,2-diacyl-sn-glyceryl-L-cysteinyl-[prolipoprotein] + sn-glycerol 1-phosphate + H(+) [RHEA:56712]
